A KEGG organism pathway
Organism: Pseudooceanicola spongiae (Prokaryotes > Bacteria > Alphaproteobacteria > Pseudooceanicola)
Genes are placed on KEGG's reference pathway by orthology. The organism may not use every step.

## Reactions
* D-Mannose 6-phosphate <=> D-Mannose 1-phosphate (R01818, EC 5.4.2.8). Catalysed by phosphomannomutase / phosphoglucomutase: F3W81_14545.
* D-Fructose => D-Fructose 6-phosphate. ATP + D-Fructose <=> ADP + D-Fructose 6-phosphate (R00760, EC 2.7.1.4). Catalysed by fructokinase: F3W81_05345.
* D-Fructose 1,6-bisphosphate => D-Fructose 6-phosphate. D-Fructose 1,6-bisphosphate + H2O <=> D-Fructose 6-phosphate + Orthophosphate (R00762, EC 3.1.3.11). Catalysed by fructose-1,6-bisphosphatase I: F3W81_13460.
* D-Fructose 1,6-bisphosphate <=> D-Glyceraldehyde 3-phosphate. D-Fructose 1,6-bisphosphate <=> Glycerone phosphate + D-Glyceraldehyde 3-phosphate (R01068, EC 4.1.2.13). Catalysed by fructose-bisphosphate aldolase, class I: F3W81_02575.
* D-Glyceraldehyde 3-phosphate <=> Glycerone phosphate (R01015, EC 5.3.1.1). Catalysed by triosephosphate isomerase (TIM): F3W81_06945.
* D-Fructose 1-phosphate <=> Glycerone phosphate + D-Glyceraldehyde (R02568, EC 4.1.2.13). Catalysed by fructose-bisphosphate aldolase, class I: F3W81_02575.
* D-Mannose => D-Mannose 6-phosphate. Protein N(pi)-phospho-L-histidine + D-Mannose <=> Protein histidine + D-Mannose 6-phosphate (R02630, EC 2.7.1.191). Catalysed by mannose PTS system EIIA component: F3W81_12615.
* 2-(alpha-D-Mannosyl)-3-phosphoglycerate => 2-O-(alpha-D-Mannosyl)-D-glycerate. 2-(alpha-D-Mannosyl)-3-phosphoglycerate + H2O <=> 2-O-(alpha-D-Mannosyl)-D-glycerate + Orthophosphate (R05790, EC 3.1.3.70). Catalysed by mannosyl-3-phosphoglycerate phosphatase: F3W81_06580.
* L-Rhamnose <=> L-Rhamnulose (R02437, EC 5.3.1.14). Catalysed by L-rhamnose isomerase / sugar isomerase: rhaI (F3W81_19175).
* 2,4-Diketo-3-deoxy-L-fuconate => (S)-Lactate. 2,4-Diketo-3-deoxy-L-fuconate + H2O <=> (S)-Lactate + Pyruvate (R10691, EC 3.7.1.26). Catalysed by 2,4-didehydro-3-deoxy-L-rhamnonate hydrolase: F3W81_01370.
* alpha-D-Glucose <=> D-Fructose (R00878, EC 5.3.1.5). Catalysed by xylose isomerase: xylA (F3W81_06460).
* L-Fucose => L-Fucono-1,5-lactone. L-Fucose + NAD+ <=> L-Fucono-1,5-lactone + NADH + H+ (R08926, EC 1.1.1.122). Catalysed by D-threo-aldose 1-dehydrogenase: F3W81_19170.
* Mannitol <=> D-Fructose. Mannitol + NAD+ <=> D-Fructose + NADH + H+ (R00868, EC 1.1.1.67). Catalysed by mannitol 2-dehydrogenase: F3W81_05355.

This pathway is Fructose and mannose metabolism - Pseudooceanicola spongiae.
KEGG pathway pshq00051
Class: Metabolism > Carbohydrate metabolism
